Malonyl-CoA biosynthesis in Pelagerythrobacter aerophilus

Class: Lipid metabolism. Proteins placed by automatic annotation (unreviewed entries).

Sub-pathway: malonyl-CoA from acetyl-CoA
Step 1 of 1: biotin carboxylase (EC 6.3.4.14). Genes: accC (D2V04_00405, A0A418NM18)
  N(6)-biotinyl-L-lysyl-[protein] + hydrogencarbonate + ATP = N(6)-carboxybiotinyl-L-lysyl-[protein] + ADP + phosphate + H(+) [RHEA:13501]
Step 1 of 1: acetyl-CoA carboxytransferase (EC 2.1.3.15). Genes: accD (D2V04_09725, A0A418NHL2), accA (D2V04_06555, A0A418NJY0)
  N(6)-carboxybiotinyl-L-lysyl-[protein] + acetyl-CoA = N(6)-biotinyl-L-lysyl-[protein] + malonyl-CoA [RHEA:54728]
